Amino acid metabolism > biosynthesis > aspartate family > aspartate-derived amino acids > lysine > LL-diaminopimelate aminotransferase
Musa acuminata, MapMan bin assignment (PLAZA 5.0)

Identifier: 4.1.2.2.3.3
Parent bin: Amino acid metabolism > biosynthesis > aspartate family > aspartate-derived amino acids > lysine

Genes assigned to this bin (2):
- Ma01_g16200
- Ma11_g13600
